# Lipid metabolism > glycerolipid metabolism > phosphatidylethanolamine biosynthesis > mitochondrial phosphatidylserine decarboxylation pathway > phosphatidylserine-transfer-dependent route > UPS2-Mdm35 phospholipid transfer complex

Organism: Beta vulgaris subsp. vulgaris
Source: MapMan bin assignment (MapMan store resource 534)

Lipid metabolism > glycerolipid metabolism > phosphatidylethanolamine biosynthesis > mitochondrial phosphatidylserine decarboxylation pathway > phosphatidylserine-transfer-dependent route > UPS2-Mdm35 phospholipid transfer complex > component UPS2 (1):
bv4_072310_kdoe

Lipid metabolism > glycerolipid metabolism > phosphatidylethanolamine biosynthesis > mitochondrial phosphatidylserine decarboxylation pathway > phosphatidylserine-transfer-dependent route > UPS2-Mdm35 phospholipid transfer complex > component Mdm35 (1):
- bv2_034280_xkek

Identifier: 5.2.4.3.1.1
Parent bin: Lipid metabolism > glycerolipid metabolism > phosphatidylethanolamine biosynthesis > mitochondrial phosphatidylserine decarboxylation pathway > phosphatidylserine-transfer-dependent route
Child terms with annotated genes: Lipid metabolism > glycerolipid metabolism > phosphatidylethanolamine biosynthesis > mitochondrial phosphatidylserine decarboxylation pathway > phosphatidylserine-transfer-dependent route > UPS2-Mdm35 phospholipid transfer complex > component UPS2 (1); Lipid metabolism > glycerolipid metabolism > phosphatidylethanolamine biosynthesis > mitochondrial phosphatidylserine decarboxylation pathway > phosphatidylserine-transfer-dependent route > UPS2-Mdm35 phospholipid transfer complex > component Mdm35 (1)
